One subsystem of SRR22360832_bin.23 (ParkinsonLab/Chicken_microbiome), a genome-scale metabolic model of Candidatus Scatosoma pullistercoris: 4 reactions and 3 genes.

- ATP + L-Aspartate ⇌ ADP + 4-Phospho-L-aspartate in the cytosol. ATP:L-aspartate 4-phosphotransferase (EC 2.7.2.4), encoded by k141_254616_5403_6707.
- LL-2,6-Diaminopimelate ⇌ meso-2,6-Diaminopimelate in the cytosol. LL-2,6-Diaminoheptanedioate 2-epimerase (EC 5.1.1.7), encoded by k141_153752_9470_10285.
- H+ + NADH + (2S,4S)-4-Hydroxy-2,3,4,5-tetrahydrodipicolinate → H2O + NAD + tetrahydrodipicolinate in the cytosol. 2,3,4,5-Tetrahydrodipicolinate:NAD+ oxidoreductase (EC 1.17.1.8, 1.3.1.26), encoded by k141_242874_8971_8228.
- H+ + NADPH + (2S,4S)-4-Hydroxy-2,3,4,5-tetrahydrodipicolinate → H2O + NADP + tetrahydrodipicolinate in the cytosol. 2,3,4,5-Tetrahydrodipicolinate:NADP+ oxidoreductase (EC 1.17.1.8, 1.3.1.26), encoded by k141_242874_8971_8228.

Genes: k141_254616_5403_6707, k141_153752_9470_10285, k141_242874_8971_8228

Subsystem: L-lysine biosynthesis II